Tryptophan metabolism in unclassified Blautia (metagenomic species pangenome msp_0756)
Subsystem of Gut microbiome atlas model msp_0756, a genome-scale metabolic model of unclassified Blautia (metagenomic species pangenome msp_0756). It holds 5 reactions.
The model file names no subsystems; reactions are grouped by the subsystem or pathway that their identifiers have in BiGG, VMH, KEGG or MetaCyc, so a group may be only a fragment of its pathway.

- 2-Oxoglutarate + L-Tryptophan ⇌ L-Glutamate + Indolepyruvate in the cytosol. L-Tryptophan:2-oxoglutarate aminotransferase (EC 2.6.1.27), no gene assigned.
- 2-Oxoglutarate + 5-Hydroxy-L-tryptophan ⇌ L-Glutamate + 5-Hydroxyindolepyruvate in the cytosol. 5-Hydroxy-L-tryptophan:2-oxoglutarate aminotransferase (EC 2.6.1.27), no gene assigned.
- H2O + NAD + Indoleacetaldehyde → NADH + 2 H+ + Indoleacetate in the cytosol. Indole-3-acetaldehyde:NAD+ oxidoreductase (EC 1.2.1.3), no gene assigned.
- H2O + NAD + 5-Hydroxyindoleacetaldehyde → NADH + 2 H+ + 5-Hydroxyindoleacetate in the cytosol. 5-Hydroxyindoleacetaldehyde:NAD+ oxidoreductase (EC 1.2.1.3), no gene assigned.
- 5-Hydroxykynurenine + 2-Oxo acid ⇌ H+ + 4-(2-Amino-5-hydroxyphenyl)-2,4-dioxobutanoate + Amino acid in the cytosol. 5-Hydroxykynurenine:2-oxoglutarate aminotransferase (EC 2.6.1.27), no gene assigned.